Pathway: Biotin metabolism - Pandoraea fibrosis
KEGG pathway pfib00780
Organism: Pandoraea fibrosis (Prokaryotes > Bacteria > Betaproteobacteria > Pandoraea)
Genes are placed on KEGG's reference pathway by orthology. The organism may not use every step.
Class: Metabolism > Metabolism of cofactors and vitamins

## Biotin biosynthesis, pimeloyl-ACP/CoA => biotin (module M00123, complete in this genome)
(1) Pimeloyl-[acyl-carrier protein] => 8-Amino-7-oxononanoate. Pimeloyl-[acyl-carrier protein] + L-Alanine <=> 8-Amino-7-oxononanoate + Acyl-carrier protein + CO2 (R10124, EC 2.3.1.47). Catalysed by 8-amino-7-oxononanoate synthase: bioF (PI93_001935).
(2) New starting compound: Pimeloyl-CoA => 8-Amino-7-oxononanoate. Pimeloyl-CoA + L-Alanine <=> 8-Amino-7-oxononanoate + CoA + CO2 (R03210, EC 2.3.1.47). Catalysed by 8-amino-7-oxononanoate synthase: bioF.
(3) 8-Amino-7-oxononanoate => 7,8-Diaminononanoate. S-Adenosyl-L-methionine + 8-Amino-7-oxononanoate <=> S-Adenosyl-4-methylthio-2-oxobutanoate + 7,8-Diaminononanoate (R03231, EC 2.6.1.62). Catalysed by adenosylmethionine---8-amino-7-oxononanoate aminotransferase: PI93_001940.
(4) 7,8-Diaminononanoate => Dethiobiotin. ATP + 7,8-Diaminononanoate + CO2 <=> ADP + Orthophosphate + Dethiobiotin (R03182, EC 6.3.3.3). Catalysed by dethiobiotin synthetase: bioD (PI93_001930).
(5) Dethiobiotin => Biotin. Dethiobiotin + Sulfur donor + 2 S-Adenosyl-L-methionine + 2 e- + 2 H+ <=> Biotin + 2 L-Methionine + 2 5'-Deoxyadenosine (R01078, EC 2.8.1.6). Catalysed by biotin synthase: bioB (PI93_001925).

## Pimeloyl-ACP biosynthesis, BioC-BioH pathway, malonyl-ACP => pimeloyl-ACP (module M00572, partly present)
(1) Malonyl-[acyl-carrier protein] => Malonyl-[acp] methyl ester. S-Adenosyl-L-methionine + Malonyl-[acyl-carrier protein] <=> S-Adenosyl-L-homocysteine + Malonyl-[acp] methyl ester (R09543, EC 2.1.1.197). Catalysed by malonyl-CoA O-methyltransferase: PI93_002400.
(2) Malonyl-[acp] methyl ester => 3-Ketoglutaryl-[acp] methyl ester. Malonyl-[acp] methyl ester + Malonyl-[acyl-carrier protein] <=> 3-Ketoglutaryl-[acp] methyl ester + CO2 + Acyl-carrier protein (R10115, EC 2.3.1.179). Catalysed by 3-oxoacyl-[acyl-carrier-protein] synthase II: fabF (PI93_007840).
(3) 3-Ketoglutaryl-[acp] methyl ester => 3-Hydroxyglutaryl-[acp] methyl ester. 3-Ketoglutaryl-[acp] methyl ester + NADPH + H+ <=> 3-Hydroxyglutaryl-[acp] methyl ester + NADP+ (R10116, EC 1.1.1.100). Catalysed by 3-oxoacyl-[acyl-carrier protein] reductase: PI93_015370, PI93_017235, PI93_021265, PI93_010550, fabG (PI93_007830), PI93_008690, PI93_009280, PI93_021625, PI93_014180, PI93_003135, PI93_012235.
(4) 3-Hydroxyglutaryl-[acp] methyl ester => Enoylglutaryl-[acp] methyl ester. 3-Hydroxyglutaryl-[acp] methyl ester <=> Enoylglutaryl-[acp] methyl ester + H2O (R10117, EC 4.2.1.59). Catalysed by 3-hydroxyacyl-[acyl-carrier-protein] dehydratase: fabZ (PI93_016560).
(5) Enoylglutaryl-[acp] methyl ester => Glutaryl-[acp] methyl ester. Reaction R10118. No gene is listed for this step.
(6) Glutaryl-[acp] methyl ester => 3-Ketopimeloyl-[acp] methyl ester. Glutaryl-[acp] methyl ester + Malonyl-[acyl-carrier protein] <=> 3-Ketopimeloyl-[acp] methyl ester + CO2 + Acyl-carrier protein (R10119, EC 2.3.1.179). Catalysed by 3-oxoacyl-[acyl-carrier-protein] synthase II: fabF.
(7) 3-Ketopimeloyl-[acp] methyl ester => 3-Hydroxypimeloyl-[acp] methyl ester. 3-Ketopimeloyl-[acp] methyl ester + NADPH + H+ <=> 3-Hydroxypimeloyl-[acp] methyl ester + NADP+ (R10120, EC 1.1.1.100). Catalysed by 3-oxoacyl-[acyl-carrier protein] reductase: PI93_015370, PI93_017235, PI93_021265, PI93_010550, fabG, PI93_008690, PI93_009280, PI93_021625, PI93_014180, PI93_003135, PI93_012235.
(8) 3-Hydroxypimeloyl-[acp] methyl ester => Enoylpimeloyl-[acp] methyl ester. 3-Hydroxypimeloyl-[acp] methyl ester <=> Enoylpimeloyl-[acp] methyl ester + H2O (R10121, EC 4.2.1.59). Catalysed by 3-hydroxyacyl-[acyl-carrier-protein] dehydratase: fabZ.
(9) Enoylpimeloyl-[acp] methyl ester => Pimeloyl-[acyl-carrier protein] methyl ester. Reaction R10122. No gene is listed for this step.
(10) Pimeloyl-[acyl-carrier protein] methyl ester => Pimeloyl-[acyl-carrier protein]. Reaction R09725. No gene is listed for this step.

## Further reactions
* 8-Amino-7-(carboxyamino)nonanoate => Dethiobiotin. 8-Amino-7-(carboxyamino)nonanoate + ATP <=> Dethiobiotin + ADP + Orthophosphate (R12934, EC 6.3.3.3). Catalysed by dethiobiotin synthetase: bioD.
* Biotin => Biotinyl-5'-AMP. ATP + Biotin <=> Diphosphate + Biotinyl-5'-AMP (R01074, EC 6.3.4.15). Catalysed by BirA family transcriptional regulator, biotin operon repressor / biotin---[acetyl-CoA-carboxylase] ligase: PI93_002155.
* Biotinyl-5'-AMP => Holo-[carboxylase]. Biotinyl-5'-AMP + Apo-[carboxylase] <=> AMP + Holo-[carboxylase] (R05145, EC 6.3.4.15). Catalysed by BirA family transcriptional regulator, biotin operon repressor / biotin---[acetyl-CoA-carboxylase] ligase: PI93_002155.

## Modules complete in this genome
* Biotin biosynthesis, pimeloyl-ACP/CoA => biotin (M00123)
